Organism: Duganella rivi. Proteins placed by automatic annotation (unreviewed entries).

Sub-pathway: 3-deoxy-D-manno-octulosonate from D-ribulose 5-phosphate
Step 2 of 3: 3-deoxy-8-phosphooctulonate synthase (EC 2.5.1.55). Genes: kdsA (GTP45_16435, A0A7X4GSJ7)
  D-arabinose 5-phosphate + phosphoenolpyruvate + H2O = 3-deoxy-alpha-D-manno-2-octulosonate-8-phosphate + phosphate [RHEA:14053]

Pathway: 3-deoxy-D-manno-octulosonate biosynthesis (carbohydrate biosynthesis) in Duganella rivi.
